Predicted complex PRKG1-ZKSCAN1-ZNF91
Organism: Homo sapiens
Complex Portal accession: CPX-23806

Components:
ZKSCAN1 (Zinc finger protein with KRAB and SCAN domains 1, UniProt P17029)
ZNF91 (Zinc finger protein 91, UniProt Q05481)
PRKG1 (cGMP-dependent protein kinase 1, UniProt Q13976)

hu.MAP: huMAP3_10026.1
Evidence: machine learning method evidence used in automatic assertion (ECO:0008004)